L-serine biosynthesis in Capillibacterium thermochitinicola

Class: Amino-acid biosynthesis. Proteins placed by automatic annotation (unreviewed entries).

Sub-pathway: L-serine from 3-phospho-D-glycerate
Step 1 of 3: phosphoglycerate dehydrogenase (EC 1.1.1.95); 2-oxoglutarate reductase (EC 1.1.1.399). Genes: G5B42_09470 (A0A8J6LMH6)
  (2R)-3-phosphoglycerate + NAD(+) = 3-phosphooxypyruvate + NADH + H(+) [RHEA:12641]
  (R)-2-hydroxyglutarate + NAD(+) = 2-oxoglutarate + NADH + H(+) [RHEA:49612]
Step 2 of 3: phosphoserine transaminase (EC 2.6.1.52). Genes: serC (G5B42_08340, A0A8J6LJ83)
  O-phospho-L-serine + 2-oxoglutarate = 3-phosphooxypyruvate + L-glutamate [RHEA:14329]
  4-(phosphooxy)-L-threonine + 2-oxoglutarate = (R)-3-hydroxy-2-oxo-4-phosphooxybutanoate + L-glutamate [RHEA:16573]
